Thiamine metabolism in Strongylocentrotus purpuratus
Subsystem of Path2Models BMID000000141635, a genome-scale metabolic model of Strongylocentrotus purpuratus. It holds 6 reactions and 3 genes.
The model assigns no subsystems; reactions are grouped by the KEGG pathway of their KEGG reaction, so a group may be only a fragment of its pathway. Arrows are two-way because the pipeline did not curate directions.

- Thiamin triphosphate + ADP <=> ATP + Thiamine diphosphate in the intracellular. ATP:thiamine-diphosphate phosphotransferase (EC 2.7.4.15, 2.7.6.2), encoded by LOC764757. KEGG R00616.
- H2O + Thiamine diphosphate <=> H(+) + thiamine(1+) monophosphate(2-) + phosphate in the intracellular. Thiamin diphosphate phosphohydrolase (EC 3.6.1.15), encoded by ntpcr. KEGG R00615.
- ATP + thiamine(1+) monophosphate(2-) <=> ADP + Thiamine diphosphate in the intracellular. ATP:thiamin-phosphate phosphotransferase (EC 2.7.4.16), encoded by ntpcr. KEGG R00617.
- H(+) + AMP + Thiamine diphosphate <=> ATP + Thiamine in the intracellular. ATP:thiamine diphosphotransferase (EC 2.7.6.2), encoded by LOC764757. KEGG R00619.
- Thiamin triphosphate + H2O <=> H(+) + Thiamine diphosphate + phosphate in the intracellular. Thiamin-triphosphate phosphohydrolase (EC 3.6.1.28), encoded by LOC764757. KEGG R00618.
- L-cysteine zwitterion + [Enzyme]-cysteine <=> L-alanine zwitterion + [Enzyme]-S-sulfanylcysteine in the intracellular. L-cysteine:[ThiI] sulfurtransferase (EC 2.8.1.7), encoded by nfs1. KEGG R07460.

Genes: LOC764757, ntpcr, nfs1